Pathway: Valine, leucine and isoleucine degradation - Lytechinus pictus (painted urchin)
KEGG pathway lpic00280
Organism: Lytechinus pictus (painted urchin) (Eukaryotes > Animals > other Deuterostomes > Echinoderms)
Derived from the reference map by orthology, which does not show that the pathway is active here.
Class: Metabolism > Amino acid metabolism

Propanoyl-CoA metabolism, propanoyl-CoA => succinyl-CoA (module M00741, complete in this genome)
1) Propanoyl-CoA => (S)-Methylmalonyl-CoA. ATP + Propanoyl-CoA + HCO3- <=> ADP + Orthophosphate + (S)-Methylmalonyl-CoA (R01859, EC 6.4.1.3). Catalysed by propionyl-CoA carboxylase alpha subunit: 129279260, 129279593; propionyl-CoA carboxylase beta subunit: 129279158.
2) (S)-Methylmalonyl-CoA <=> (R)-Methylmalonyl-CoA. (R)-Methylmalonyl-CoA <=> (S)-Methylmalonyl-CoA (R02765, EC 5.1.99.1). Catalysed by methylmalonyl-CoA/ethylmalonyl-CoA epimerase: 129261915.
3) (R)-Methylmalonyl-CoA <=> Succinyl-CoA (R00833, EC 5.4.99.2). Catalysed by methylmalonyl-CoA mutase: 129275277, 129275284.

Leucine degradation, leucine => acetoacetate + acetyl-CoA (module M00036, partly present)
1) L-Leucine <=> 4-Methyl-2-oxopentanoate. L-Leucine + 2-Oxoglutarate <=> 4-Methyl-2-oxopentanoate + L-Glutamate (R01090, EC 2.6.1.42). Catalysed by branched-chain amino acid aminotransferase: 129267704.
2) 4-Methyl-2-oxopentanoate + Enzyme N6-(lipoyl)lysine => [Dihydrolipoyllysine-residue (2-methylpropanoyl)transferase] S-(3-methylbutanoyl)dihydrolipoyllysine. 4-Methyl-2-oxopentanoate + Thiamin diphosphate <=> 3-Methyl-1-hydroxybutyl-ThPP + CO2 (R07601, EC 1.2.4.4). Catalysed by 2-oxoisovalerate dehydrogenase E1 component subunit alpha: 129264228; 2-oxoisovalerate dehydrogenase E1 component subunit beta: 129259608. Then: 3-Methyl-1-hydroxybutyl-ThPP + Enzyme N6-(lipoyl)lysine <=> [Dihydrolipoyllysine-residue (2-methylpropanoyl)transferase] S-(3-methylbutanoyl)dihydrolipoyllysine + Thiamin diphosphate (R07602, EC 1.2.4.4). Catalysed by 2-oxoisovalerate dehydrogenase E1 component subunit alpha: 129264228; 2-oxoisovalerate dehydrogenase E1 component subunit beta: 129259608.
3) [Dihydrolipoyllysine-residue (2-methylpropanoyl)transferase] S-(3-methylbutanoyl)dihydrolipoyllysine => 3-Methylbutanoyl-CoA + Enzyme N6-(dihydrolipoyl)lysine. 3-Methylbutanoyl-CoA + Enzyme N6-(dihydrolipoyl)lysine <=> CoA + [Dihydrolipoyllysine-residue (2-methylpropanoyl)transferase] S-(3-methylbutanoyl)dihydrolipoyllysine (R04097, EC 2.3.1.168). Catalysed by 2-oxoisovalerate dehydrogenase E2 component (dihydrolipoyl transacylase): 129270751, 129271335.
4) Enzyme N6-(dihydrolipoyl)lysine => Enzyme N6-(lipoyl)lysine. Reaction R07618. No gene is listed for this step.
5) From the product of step 3: 3-Methylbutanoyl-CoA => 3-Methylcrotonyl-CoA. 3-Methylbutanoyl-CoA + FAD <=> 3-Methylcrotonyl-CoA + FADH2 (R04095, EC 1.3.8.4, 1.3.8.7). Catalysed by acyl-CoA dehydrogenase: 129277433; isovaleryl-CoA dehydrogenase: 129281313, 129282026, 129282273, 129282302.
6) 3-Methylcrotonyl-CoA => 3-Methylglutaconyl-CoA. ATP + 3-Methylcrotonyl-CoA + HCO3- <=> ADP + Orthophosphate + 3-Methylglutaconyl-CoA (R04138, EC 6.4.1.4). Catalysed by 3-methylcrotonyl-CoA carboxylase alpha subunit: 129278848, 129279690; 3-methylcrotonyl-CoA carboxylase beta subunit: 129256369, 129270941, 129271931.
7) 3-Methylglutaconyl-CoA <=> (S)-3-Hydroxy-3-methylglutaryl-CoA. (S)-3-Hydroxy-3-methylglutaryl-CoA <=> 3-Methylglutaconyl-CoA + H2O (R02085, EC 4.2.1.18). Catalysed by methylglutaconyl-CoA hydratase: 129257150.
8) (S)-3-Hydroxy-3-methylglutaryl-CoA => Acetoacetate. (S)-3-Hydroxy-3-methylglutaryl-CoA <=> Acetyl-CoA + Acetoacetate (R01360, EC 4.1.3.4). Catalysed by hydroxymethylglutaryl-CoA lyase: 129263190.

Further reactions
* 3-Methyl-2-oxobutanoic acid + Thiamin diphosphate => 2-Methyl-1-hydroxypropyl-ThPP. 3-Methyl-2-oxobutanoic acid + Thiamin diphosphate <=> 2-Methyl-1-hydroxypropyl-ThPP + CO2 (R07599, EC 1.2.4.4). Catalysed by 2-oxoisovalerate dehydrogenase E1 component subunit alpha: 129264228; 2-oxoisovalerate dehydrogenase E1 component subunit beta: 129259608.
* 2-Methyl-1-hydroxypropyl-ThPP + Enzyme N6-(lipoyl)lysine <=> [Dihydrolipoyllysine-residue (2-methylpropanoyl)transferase] S-(2-methylpropanoyl)dihydrolipoyllysine + Thiamin diphosphate (R07600, EC 1.2.4.4). Catalysed by 2-oxoisovalerate dehydrogenase E1 component subunit alpha: 129264228; 2-oxoisovalerate dehydrogenase E1 component subunit beta: 129259608.
* (S)-3-Methyl-2-oxopentanoic acid + Thiamin diphosphate => 2-Methyl-1-hydroxybutyl-ThPP. (S)-3-Methyl-2-oxopentanoic acid + Thiamin diphosphate <=> 2-Methyl-1-hydroxybutyl-ThPP + CO2 (R07603, EC 1.2.4.4). Catalysed by 2-oxoisovalerate dehydrogenase E1 component subunit alpha: 129264228; 2-oxoisovalerate dehydrogenase E1 component subunit beta: 129259608.
* Enzyme N6-(lipoyl)lysine + 2-Methyl-1-hydroxybutyl-ThPP => [Dihydrolipoyllysine-residue (2-methylpropanoyl)transferase] S-(2-methylbutanoyl)dihydrolipoyllysine + Thiamin diphosphate. 2-Methyl-1-hydroxybutyl-ThPP + Enzyme N6-(lipoyl)lysine <=> [Dihydrolipoyllysine-residue (2-methylpropanoyl)transferase] S-(2-methylbutanoyl)dihydrolipoyllysine + Thiamin diphosphate (R07604, EC 1.2.4.4). Catalysed by 2-oxoisovalerate dehydrogenase E1 component subunit alpha: 129264228; 2-oxoisovalerate dehydrogenase E1 component subunit beta: 129259608.
* [Dihydrolipoyllysine-residue (2-methylpropanoyl)transferase] S-(2-methylbutanoyl)dihydrolipoyllysine => (S)-2-Methylbutanoyl-CoA + Enzyme N6-(dihydrolipoyl)lysine. (S)-2-Methylbutanoyl-CoA + Enzyme N6-(dihydrolipoyl)lysine <=> CoA + [Dihydrolipoyllysine-residue (2-methylpropanoyl)transferase] S-(2-methylbutanoyl)dihydrolipoyllysine (R03174, EC 2.3.1.168). Catalysed by 2-oxoisovalerate dehydrogenase E2 component (dihydrolipoyl transacylase): 129270751, 129271335.
* (S)-2-Methylbutanoyl-CoA => 2-Methylbut-2-enoyl-CoA. (S)-2-Methylbutanoyl-CoA + Acceptor <=> 2-Methylbut-2-enoyl-CoA + Reduced acceptor (R03172, EC 1.3.8.1, 1.3.8.5, 1.3.8.7). Catalysed by butyryl-CoA dehydrogenase: 129254436, 129254437; acyl-CoA dehydrogenase: 129277433; short-chain 2-methylacyl-CoA dehydrogenase: 129273378.
* 2-Methylbut-2-enoyl-CoA => (2S,3S)-3-Hydroxy-2-methylbutanoyl-CoA. (2S,3S)-3-Hydroxy-2-methylbutanoyl-CoA <=> 2-Methylbut-2-enoyl-CoA + H2O (R04204, EC 4.2.1.17). Catalysed by enoyl-CoA hydratase: 129269119; enoyl-CoA hydratase / 3-hydroxyacyl-CoA dehydrogenase / 3,2-trans-enoyl-CoA isomerase: 129274156; enoyl-CoA hydratase / long-chain 3-hydroxyacyl-CoA dehydrogenase: 129280613.
* (2S,3S)-3-Hydroxy-2-methylbutanoyl-CoA <=> 2-Methylacetoacetyl-CoA. (2S,3S)-3-Hydroxy-2-methylbutanoyl-CoA + NAD+ <=> 2-Methylacetoacetyl-CoA + NADH + H+ (R04203, EC 1.1.1.178, 1.1.1.35). Catalysed by enoyl-CoA hydratase / 3-hydroxyacyl-CoA dehydrogenase / 3,2-trans-enoyl-CoA isomerase: 129274156; 3-hydroxyacyl-CoA dehydrogenase / 3-hydroxy-2-methylbutyryl-CoA dehydrogenase: 129257317, 129257335.
* 2-Methylacetoacetyl-CoA => Propanoyl-CoA + Acetyl-CoA. Propanoyl-CoA + Acetyl-CoA <=> CoA + 2-Methylacetoacetyl-CoA (R00927, EC 2.3.1.16). Catalysed by acetyl-CoA acyltransferase 2: 129263525, 129263892; acetyl-CoA acyltransferase: 129280098; acetyl-CoA acyltransferase 1: 129275195.
* Acetyl-CoA <=> Acetoacetyl-CoA. 2 Acetyl-CoA <=> CoA + Acetoacetyl-CoA (R00238, EC 2.3.1.16, 2.3.1.9). Catalysed by acetyl-CoA C-acetyltransferase: 129258735, 129259177; acetyl-CoA acyltransferase 2: 129263525, 129263892; acetyl-CoA acyltransferase: 129280098; acetyl-CoA acyltransferase 1: 129275195.
* Acetyl-CoA + Acetoacetyl-CoA => (S)-3-Hydroxy-3-methylglutaryl-CoA. (S)-3-Hydroxy-3-methylglutaryl-CoA + CoA <=> Acetyl-CoA + H2O + Acetoacetyl-CoA (R01978, EC 2.3.3.10). Catalysed by hydroxymethylglutaryl-CoA synthase: 129270688.
* [Dihydrolipoyllysine-residue (2-methylpropanoyl)transferase] S-(2-methylpropanoyl)dihydrolipoyllysine => 2-Methylpropanoyl-CoA + Enzyme N6-(dihydrolipoyl)lysine. 2-Methylpropanoyl-CoA + Enzyme N6-(dihydrolipoyl)lysine <=> CoA + [Dihydrolipoyllysine-residue (2-methylpropanoyl)transferase] S-(2-methylpropanoyl)dihydrolipoyllysine (R02662, EC 2.3.1.168). Catalysed by 2-oxoisovalerate dehydrogenase E2 component (dihydrolipoyl transacylase): 129270751, 129271335.
* 2-Methylpropanoyl-CoA => 2-Methylprop-2-enoyl-CoA. 2-Methylpropanoyl-CoA + Acceptor <=> 2-Methylprop-2-enoyl-CoA + Reduced acceptor (R02661, EC 1.3.8.1, 1.3.8.5, 1.3.8.7). Catalysed by butyryl-CoA dehydrogenase: 129254436, 129254437; acyl-CoA dehydrogenase: 129277433; short-chain 2-methylacyl-CoA dehydrogenase: 129273378.
* 2-Methylprop-2-enoyl-CoA => (S)-3-Hydroxyisobutyryl-CoA. 2-Methylprop-2-enoyl-CoA + H2O <=> (S)-3-Hydroxyisobutyryl-CoA (R04224, EC 4.2.1.17). Catalysed by enoyl-CoA hydratase: 129269119; enoyl-CoA hydratase / 3-hydroxyacyl-CoA dehydrogenase / 3,2-trans-enoyl-CoA isomerase: 129274156; enoyl-CoA hydratase / long-chain 3-hydroxyacyl-CoA dehydrogenase: 129280613.
* (S)-3-Hydroxyisobutyryl-CoA => (S)-3-Hydroxyisobutyrate. (S)-3-Hydroxyisobutyryl-CoA + H2O <=> CoA + (S)-3-Hydroxyisobutyrate (R05064, EC 3.1.2.4). Catalysed by 3-hydroxyisobutyryl-CoA hydrolase: 129257609.
* (S)-3-Hydroxyisobutyrate <=> (S)-Methylmalonate semialdehyde. (S)-3-Hydroxyisobutyrate + NAD+ <=> (S)-Methylmalonate semialdehyde + NADH + H+ (R05066, EC 1.1.1.31). Catalysed by 3-hydroxyisobutyrate dehydrogenase: 129256627.
* (S)-Methylmalonate semialdehyde => Methylmalonate. (S)-Methylmalonate semialdehyde + NAD+ + H2O <=> Methylmalonate + NADH + H+ (R03869, EC 1.2.1.3). Catalysed by aldehyde dehydrogenase (NAD+): 129255033, 129257273, 129263381, 129263519, 129282669, 129283405; aldehyde dehydrogenase family 9 member A1: 129277163, 129278319; aldehyde dehydrogenase family 7 member A1: 129262546.
* Methylmalonate => (R)-Methylmalonyl-CoA. Methylmalonate + CoA + ATP <=> (R)-Methylmalonyl-CoA + AMP + Diphosphate (R03383, EC 6.2.1.-). Catalysed by malonyl-CoA/methylmalonyl-CoA synthetase: 129254490.
* 3-Methylcrotonyl-CoA <=> 3-Hydroxyisovaleryl-CoA. 3-Hydroxyisovaleryl-CoA <=> 3-Methylcrotonyl-CoA + H2O (R04137, EC 4.2.1.17). Catalysed by enoyl-CoA hydratase: 129269119; enoyl-CoA hydratase / 3-hydroxyacyl-CoA dehydrogenase / 3,2-trans-enoyl-CoA isomerase: 129274156; enoyl-CoA hydratase / long-chain 3-hydroxyacyl-CoA dehydrogenase: 129280613.
* Acetoacetate <=> Acetoacetyl-CoA. Succinyl-CoA + Acetoacetate <=> Succinate + Acetoacetyl-CoA (R00410, EC 2.8.3.5). Catalysed by 3-oxoacid CoA-transferase: 129271020.
* Acetoacetate => Acetoacetyl-CoA. ATP + Acetoacetate + CoA <=> AMP + Diphosphate + Acetoacetyl-CoA (R01357, EC 6.2.1.16). Catalysed by acetoacetyl-CoA synthetase: 129254941.
* L-Valine <=> 3-Methyl-2-oxobutanoic acid. L-Valine + 2-Oxoglutarate <=> 3-Methyl-2-oxobutanoic acid + L-Glutamate (R01214, EC 2.6.1.42). Catalysed by branched-chain amino acid aminotransferase: 129267704.
* (R)-3-Amino-2-methylpropanoate <=> 2-Methyl-3-oxopropanoate. (R)-3-Amino-2-methylpropanoate + Pyruvate <=> 2-Methyl-3-oxopropanoate + L-Alanine (R02050, EC 2.6.1.40). Catalysed by alanine-glyoxylate transaminase / (R)-3-amino-2-methylpropionate-pyruvate transaminase: 129253875.
* 2-Methyl-3-oxopropanoate => Propanoyl-CoA. 2-Methyl-3-oxopropanoate + CoA + NAD+ <=> Propanoyl-CoA + CO2 + NADH + H+ (R00922, EC 1.2.1.27). Catalysed by malonate-semialdehyde dehydrogenase (acetylating) / methylmalonate-semialdehyde dehydrogenase: 129264544.
* L-Isoleucine <=> (S)-3-Methyl-2-oxopentanoic acid. L-Isoleucine + 2-Oxoglutarate <=> (S)-3-Methyl-2-oxopentanoic acid + L-Glutamate (R02199, EC 2.6.1.42). Catalysed by branched-chain amino acid aminotransferase: 129267704.
* L-3-Aminoisobutanoate <=> (S)-Methylmalonate semialdehyde. L-3-Aminoisobutanoate + 2-Oxoglutarate <=> (S)-Methylmalonate semialdehyde + L-Glutamate (R04188, EC 2.6.1.22). Catalysed by 4-aminobutyrate aminotransferase / (S)-3-amino-2-methylpropionate transaminase: 129269117.

Modules complete in this genome
* Propanoyl-CoA metabolism, propanoyl-CoA => succinyl-CoA (M00741)
